Organism: Gossypium hirsutum
Source: MapMan bin assignment (PLAZA 5.0)

Factor (2):
Gohir.A11G184100, Gohir.D11G190600

Factor (2):
Gohir.A13G118100, Gohir.D13G121900

MapMan bin: Protein biosynthesis > ribosome biogenesis > small ribosomal subunit (SSU) > SSU processome > pre-40S ribosomal subunit nuclear assembly > UtpC module
Identifier: 17.1.3.2.1.4
Parent bin: Protein biosynthesis > ribosome biogenesis > small ribosomal subunit (SSU) > SSU processome > pre-40S ribosomal subunit nuclear assembly
Child terms with annotated genes: Protein biosynthesis > ribosome biogenesis > small ribosomal subunit (SSU) > SSU processome > pre-40S ribosomal subunit nuclear assembly > UtpC module > assembly factor (UTP22) (2); Protein biosynthesis > ribosome biogenesis > small ribosomal subunit (SSU) > SSU processome > pre-40S ribosomal subunit nuclear assembly > UtpC module > assembly factor (RRP7) (2)
